# Vesicle trafficking > multi-pathway trafficking regulation > vesicle tethering > HOPS/CORVET tethering complexes

Organism: Oryza sativa Japonica Group
Source: MapMan bin assignment (MapMan store resource 541)

Vesicle trafficking > multi-pathway trafficking regulation > vesicle tethering > HOPS/CORVET tethering complexes > component VPS11 (1):
LOC4335642

Vesicle trafficking > multi-pathway trafficking regulation > vesicle tethering > HOPS/CORVET tethering complexes > component VPS16/VCL1 (1):
LOC4326864

Vesicle trafficking > multi-pathway trafficking regulation > vesicle tethering > HOPS/CORVET tethering complexes > component VPS18 (1):
LOC4344807

Vesicle trafficking > multi-pathway trafficking regulation > vesicle tethering > HOPS/CORVET tethering complexes > component VPS33 (1):
- LOC4335201 (vacuolar protein-sorting-associated protein 33 homolog)

Vesicle trafficking > multi-pathway trafficking regulation > vesicle tethering > HOPS/CORVET tethering complexes > HOPS-specific component VPS39 (1):
- LOC4333909 (vacuolar sorting protein 39)

Vesicle trafficking > multi-pathway trafficking regulation > vesicle tethering > HOPS/CORVET tethering complexes > HOPS-specific component VPS41/VAM2 (1):
LOC4335134

Vesicle trafficking > multi-pathway trafficking regulation > vesicle tethering > HOPS/CORVET tethering complexes > CORVET-specific component VPS3 (1):
LOC4337547

Vesicle trafficking > multi-pathway trafficking regulation > vesicle tethering > HOPS/CORVET tethering complexes > CORVET-specific component VPS8 (1):
- LOC4328144 (uncharacterized LOC4328144)

Identifier: 22.5.2.9
Parent bin: Vesicle trafficking > multi-pathway trafficking regulation > vesicle tethering
Child terms with annotated genes: Vesicle trafficking > multi-pathway trafficking regulation > vesicle tethering > HOPS/CORVET tethering complexes > component VPS11 (1); Vesicle trafficking > multi-pathway trafficking regulation > vesicle tethering > HOPS/CORVET tethering complexes > component VPS16/VCL1 (1); Vesicle trafficking > multi-pathway trafficking regulation > vesicle tethering > HOPS/CORVET tethering complexes > component VPS18 (1); Vesicle trafficking > multi-pathway trafficking regulation > vesicle tethering > HOPS/CORVET tethering complexes > component VPS33 (1); Vesicle trafficking > multi-pathway trafficking regulation > vesicle tethering > HOPS/CORVET tethering complexes > HOPS-specific component VPS39 (1); Vesicle trafficking > multi-pathway trafficking regulation > vesicle tethering > HOPS/CORVET tethering complexes > HOPS-specific component VPS41/VAM2 (1); Vesicle trafficking > multi-pathway trafficking regulation > vesicle tethering > HOPS/CORVET tethering complexes > CORVET-specific component VPS3 (1); Vesicle trafficking > multi-pathway trafficking regulation > vesicle tethering > HOPS/CORVET tethering complexes > CORVET-specific component VPS8 (1)
